Pathway: One carbon pool by folate - Thermovibrio ammonificans
KEGG pathway tam00670
Organism: Thermovibrio ammonificans (Prokaryotes > Bacteria > Aquificota > Thermovibrio)
Projected from a reference pathway through KEGG orthologs, so not all of it need apply to this organism.
Class: Metabolism > Metabolism of cofactors and vitamins

C1-unit interconversion, prokaryotes (module M00140, partly present):
(1) Tetrahydrofolate <=> 5,10-Methylenetetrahydrofolate. 5,10-Methylenetetrahydrofolate + Glycine + H2O <=> Tetrahydrofolate + L-Serine (R00945, EC 2.1.2.1). Catalysed by glycine hydroxymethyltransferase: Theam_1219.
(2) 5,10-Methylenetetrahydrofolate <=> 5,10-Methenyltetrahydrofolate. 5,10-Methylenetetrahydrofolate + NADP+ <=> 5,10-Methenyltetrahydrofolate + NADPH (R01220, EC 1.5.1.5). Catalysed by methylenetetrahydrofolate dehydrogenase (NADP+) / methenyltetrahydrofolate cyclohydrolase: Theam_1261.
(3) 5,10-Methenyltetrahydrofolate <=> 10-Formyltetrahydrofolate. 5,10-Methenyltetrahydrofolate + H2O <=> 10-Formyltetrahydrofolate + H+ (R01655, EC 3.5.4.9). Catalysed by methylenetetrahydrofolate dehydrogenase (NADP+) / methenyltetrahydrofolate cyclohydrolase: Theam_1261.
(4) 10-Formyltetrahydrofolate <=> Tetrahydrofolate. Reaction R00943. No gene is listed for this step.

Further reactions:
5-Methyltetrahydrofolate <=> Tetrahydrofolate. 5-Methyltetrahydrofolate + L-Homocysteine <=> Tetrahydrofolate + L-Methionine (R00946, EC 2.1.1.13). Catalysed by 5-methyltetrahydrofolate--homocysteine methyltransferase: Theam_0609.
5,10-Methylenetetrahydrofolate <=> Tetrahydrofolate. 5,10-Methylenetetrahydrofolate + dUMP + NADPH + H+ <=> Tetrahydrofolate + dTMP + NADP+ (R06613, EC 2.1.1.148). Catalysed by thymidylate synthase (FAD): Theam_0773.
5,10-Methylenetetrahydrofolate => 5-Methyltetrahydrofolate. 5-Methyltetrahydrofolate + NAD+ <=> 5,10-Methylenetetrahydrofolate + NADH + H+ (R07168, EC 1.5.1.54). Catalysed by methylenetetrahydrofolate reductase (NADH): Theam_0919.
Folinic acid => 5,10-Methenyltetrahydrofolate. ATP + Folinic acid + H+ <=> ADP + Orthophosphate + 5,10-Methenyltetrahydrofolate (R02301, EC 6.3.3.2). Catalysed by 5-formyltetrahydrofolate cyclo-ligase: Theam_1206.
5,10-Methenyltetrahydrofolate => Tetrahydrofolate. 5'-Phosphoribosylglycinamide + 5,10-Methenyltetrahydrofolate + H2O <=> 5'-Phosphoribosyl-N-formylglycinamide + Tetrahydrofolate (R04326, EC 2.1.2.2). Catalysed by phosphoribosylglycinamide formyltransferase 1: Theam_1485.
10-Formyltetrahydrofolate => Tetrahydrofolate. 10-Formyltetrahydrofolate + H2O <=> Formate + Tetrahydrofolate (R00944, EC 3.5.1.10). Catalysed by formyltetrahydrofolate deformylase: Theam_0826.
10-Formyltetrahydrofolate => Tetrahydrofolate. L-Methionyl-tRNA + 10-Formyltetrahydrofolate <=> Tetrahydrofolate + N-Formylmethionyl-tRNA (R03940, EC 2.1.2.9). Catalysed by methionyl-tRNA formyltransferase: Theam_0215.
10-Formyltetrahydrofolate <=> Tetrahydrofolate. 10-Formyltetrahydrofolate + 5'-Phosphoribosylglycinamide <=> Tetrahydrofolate + 5'-Phosphoribosyl-N-formylglycinamide (R04325, EC 2.1.2.2). Catalysed by phosphoribosylglycinamide formyltransferase 1: Theam_1485.
10-Formyltetrahydrofolate <=> Tetrahydrofolate. 10-Formyltetrahydrofolate + 1-(5'-Phosphoribosyl)-5-amino-4-imidazolecarboxamide <=> Tetrahydrofolate + 1-(5'-Phosphoribosyl)-5-formamido-4-imidazolecarboxamide (R04560, EC 2.1.2.3). Catalysed by phosphoribosylaminoimidazolecarboxamide formyltransferase / IMP cyclohydrolase: Theam_0328.
